Sulfur metabolism in Desulfonatronovibrio magnus AHT22
Subsystem of EMBL GEMs Desulfonatronovibrio magnus AHT22, a genome-scale metabolic model of Desulfonatronovibrio magnus AHT22. It holds 4 reactions and 1 gene.
The model file names no subsystems; reactions are grouped by the subsystem or pathway that their identifiers have in BiGG, VMH, KEGG or MetaCyc, so a group may be only a fragment of its pathway.

- Adenosine 5'-phosphosulfate + Reduced thioredoxin -> AMP + 2 H+ + Sulfite + Oxidized thioredoxin in the cytosol. Adenosine 5'-phosphosulfate reductase; (EC 1.8.4.10), encoded by WP_052507532.1.
- 8 H+ + Sulfite + 3 Ferredoxin (reduced form 4:2) -> 3 H2O + Hydrogen sulfide + 3 Ferredoxin (oxidized form 4:2) in the cytosol. Sulfite reductase (ferredoxin dependent), no gene assigned.
- 2 Reduced glutathione + Thiosulfate <-> Oxidized glutathione + Hydrogen sulfide + Sulfite in the cytosol. Thiosulfate Reductase (EC 2.8.1.3), no gene assigned.
- 3 Menaquinol 8 [cytosol] + 2 H+ [periplasm] + Sulfite [periplasm] -> 3 Menaquinone 8 [cytosol] + 3 H2O [periplasm] + Hydrogen sulfide [periplasm]. Sulfite reductase (menaquinol) periplasmic, no gene assigned.